Regulon: Cagra.0820s0003 targets (part 4 of 4)
Species: Capsella grandiflora
Database: PlantRegMap
Method: promoter scan with the factor's binding motif, no further support

Genes with the motif in their promoter, continued:
Cagra.3356s0069, Cagra.3356s0072, Cagra.3356s0083, Cagra.3356s0084, Cagra.3356s0088, Cagra.3359s0002, Cagra.3359s0003, Cagra.3359s0004, Cagra.3364s0007, Cagra.3364s0008, Cagra.3364s0010, Cagra.3364s0011, Cagra.3364s0012, Cagra.3364s0014, Cagra.3364s0020, Cagra.3366s0003, Cagra.3366s0016, Cagra.3366s0017, Cagra.3366s0020, Cagra.3373s0016, Cagra.3373s0026, Cagra.3373s0030, Cagra.3373s0033, Cagra.3373s0039, Cagra.3373s0043,
Cagra.3373s0044, Cagra.3373s0055, Cagra.3373s0057, Cagra.3373s0058, Cagra.3373s0059, Cagra.3374s0003, Cagra.3374s0005, Cagra.3375s0002, Cagra.3380s0002, Cagra.3388s0002, Cagra.3392s0001, Cagra.3392s0003, Cagra.3392s0004, Cagra.3392s0012, Cagra.3392s0014, Cagra.3392s0017, Cagra.3395s0001, Cagra.3395s0002, Cagra.3395s0004, Cagra.3418s0008, Cagra.3418s0009, Cagra.3427s0002, Cagra.3432s0010, Cagra.3432s0012, Cagra.3432s0013,
Cagra.3432s0015, Cagra.3434s0001, Cagra.3449s0004, Cagra.3457s0001, Cagra.3467s0002, Cagra.3467s0005, Cagra.3467s0006, Cagra.3467s0007, Cagra.3467s0008, Cagra.3467s0014, Cagra.3467s0015, Cagra.3467s0016, Cagra.3467s0017, Cagra.3467s0021, Cagra.3467s0024, Cagra.3467s0026, Cagra.3467s0027, Cagra.3467s0031, Cagra.3467s0032, Cagra.3467s0038, Cagra.3467s0039, Cagra.3467s0041, Cagra.3467s0048, Cagra.3467s0050, Cagra.3467s0051,
Cagra.3467s0052, Cagra.3467s0053, Cagra.3467s0055, Cagra.3467s0056, Cagra.3474s0002, Cagra.3474s0003, Cagra.3474s0006, Cagra.3474s0007, Cagra.3474s0013, Cagra.3474s0014, Cagra.3474s0018, Cagra.3474s0022, Cagra.3489s0002, Cagra.3489s0004, Cagra.3489s0005, Cagra.3501s0003, Cagra.3501s0004, Cagra.3501s0008, Cagra.3501s0013, Cagra.3501s0016, Cagra.3501s0020, Cagra.3501s0023, Cagra.3501s0024, Cagra.3501s0033, Cagra.3501s0041,
Cagra.3501s0043, Cagra.3501s0046, Cagra.3501s0047, Cagra.3501s0049, Cagra.3501s0051, Cagra.3501s0053, Cagra.3501s0057, Cagra.3501s0061, Cagra.3501s0066, Cagra.3501s0068, Cagra.3501s0075, Cagra.3501s0078, Cagra.3501s0079, Cagra.3501s0084, Cagra.3501s0085, Cagra.3501s0092, Cagra.3501s0094, Cagra.3501s0096, Cagra.3501s0102, Cagra.3501s0107, Cagra.3501s0109, Cagra.3501s0110, Cagra.3501s0117, Cagra.3501s0122, Cagra.3501s0140,
Cagra.3501s0141, Cagra.3501s0145, Cagra.3501s0148, Cagra.3501s0150, Cagra.3501s0158, Cagra.3501s0161, Cagra.3501s0162, Cagra.3501s0164, Cagra.3501s0169, Cagra.3501s0170, Cagra.3514s0007, Cagra.3514s0012, Cagra.3514s0016, Cagra.3517s0008, Cagra.3517s0012, Cagra.3517s0018, Cagra.3517s0019, Cagra.3517s0021, Cagra.3517s0026, Cagra.3517s0034, Cagra.3517s0048, Cagra.3517s0050, Cagra.3517s0054, Cagra.3517s0055, Cagra.3517s0059,
Cagra.3519s0001, Cagra.3519s0005, Cagra.3519s0007, Cagra.3519s0015, Cagra.3519s0020, Cagra.3519s0027, Cagra.3527s0011, Cagra.3527s0015, Cagra.3527s0016, Cagra.3527s0017, Cagra.3527s0018, Cagra.3527s0021, Cagra.3527s0023, Cagra.3527s0024, Cagra.3527s0026, Cagra.3527s0027, Cagra.3527s0029, Cagra.3527s0035, Cagra.3527s0039, Cagra.3527s0041, Cagra.3527s0044, Cagra.3527s0049, Cagra.3527s0055, Cagra.3527s0057, Cagra.3527s0072,
Cagra.3528s0007, Cagra.3528s0008, Cagra.3528s0009, Cagra.3528s0011, Cagra.3528s0012, Cagra.3542s0001, Cagra.3542s0002, Cagra.3542s0003, Cagra.3542s0004, Cagra.3542s0010, Cagra.3542s0014, Cagra.3545s0001, Cagra.3545s0008, Cagra.3568s0003, Cagra.3573s0003, Cagra.3598s0007, Cagra.3598s0018, Cagra.3628s0002, Cagra.3628s0006, Cagra.3628s0014, Cagra.3631s0003, Cagra.3631s0004, Cagra.3641s0001, Cagra.3641s0004, Cagra.3641s0011,
Cagra.3641s0014, Cagra.3641s0015, Cagra.3641s0021, Cagra.3641s0024, Cagra.3651s0003, Cagra.3675s0006, Cagra.3675s0009, Cagra.3675s0010, Cagra.3675s0011, Cagra.3675s0012, Cagra.3675s0017, Cagra.3678s0001, Cagra.3678s0002, Cagra.3678s0006, Cagra.3694s0001, Cagra.3694s0005, Cagra.3696s0003, Cagra.3696s0004, Cagra.3696s0007, Cagra.3696s0010, Cagra.3696s0012, Cagra.3696s0018, Cagra.3704s0007, Cagra.3706s0005, Cagra.3706s0008,
Cagra.3706s0010, Cagra.3706s0016, Cagra.3706s0017, Cagra.3706s0018, Cagra.3706s0020, Cagra.3706s0027, Cagra.3706s0028, Cagra.3706s0029, Cagra.3706s0035, Cagra.3706s0036, Cagra.3706s0037, Cagra.3706s0038, Cagra.3706s0043, Cagra.3706s0047, Cagra.3720s0002, Cagra.3744s0003, Cagra.3744s0006, Cagra.3745s0002, Cagra.3745s0003, Cagra.3745s0010, Cagra.3745s0011, Cagra.3745s0015, Cagra.3745s0016, Cagra.3745s0019, Cagra.3745s0021,
Cagra.3745s0022, Cagra.3745s0024, Cagra.3745s0025, Cagra.3756s0001, Cagra.3756s0003, Cagra.3763s0002, Cagra.3775s0001, Cagra.3775s0003, Cagra.3782s0001, Cagra.3782s0009, Cagra.3782s0013, Cagra.3782s0016, Cagra.3782s0024, Cagra.3784s0001, Cagra.3790s0001, Cagra.3790s0004, Cagra.3790s0007, Cagra.3793s0004, Cagra.3793s0005, Cagra.3793s0010, Cagra.3793s0011, Cagra.3802s0006, Cagra.3806s0001, Cagra.3807s0002, Cagra.3807s0005,
Cagra.3807s0007, Cagra.3807s0015, Cagra.3807s0023, Cagra.3807s0024, Cagra.3807s0036, Cagra.3807s0037, Cagra.3807s0043, Cagra.3807s0046, Cagra.3807s0048, Cagra.3807s0049, Cagra.3807s0050, Cagra.3807s0055, Cagra.3807s0056, Cagra.3807s0059, Cagra.3807s0060, Cagra.3807s0062, Cagra.3812s0004, Cagra.3821s0004, Cagra.3823s0001, Cagra.3823s0003, Cagra.3823s0006, Cagra.3823s0014, Cagra.3823s0015, Cagra.3823s0017, Cagra.3823s0025,
Cagra.3834s0009, Cagra.3834s0015, Cagra.3839s0002, Cagra.3839s0007, Cagra.3839s0010, Cagra.3841s0004, Cagra.3862s0002, Cagra.3910s0001, Cagra.3910s0006, Cagra.3924s0001, Cagra.3924s0008, Cagra.3930s0009, Cagra.3954s0002, Cagra.3954s0003, Cagra.3954s0004, Cagra.3954s0005, Cagra.3954s0006, Cagra.3954s0016, Cagra.3954s0017, Cagra.3954s0026, Cagra.3954s0031, Cagra.3954s0033, Cagra.3954s0035, Cagra.3957s0013, Cagra.3957s0019,
Cagra.3960s0004, Cagra.3976s0005, Cagra.3997s0002, Cagra.3997s0003, Cagra.4003s0005, Cagra.4003s0006, Cagra.4003s0009, Cagra.4003s0012, Cagra.4003s0014, Cagra.4003s0017, Cagra.4003s0022, Cagra.4003s0023, Cagra.4003s0024, Cagra.4003s0031, Cagra.4003s0032, Cagra.4003s0035, Cagra.4003s0036, Cagra.4003s0037, Cagra.4006s0004, Cagra.4006s0013, Cagra.4006s0018, Cagra.4006s0019, Cagra.4006s0020, Cagra.4006s0022, Cagra.4006s0029,
Cagra.4006s0030, Cagra.4006s0038, Cagra.4011s0003, Cagra.4031s0001, Cagra.4031s0007, Cagra.4031s0008, Cagra.4031s0016, Cagra.4031s0017, Cagra.4031s0020, Cagra.4031s0024, Cagra.4031s0032, Cagra.4033s0003, Cagra.4044s0002, Cagra.4044s0003, Cagra.4063s0003, Cagra.4063s0004, Cagra.4079s0002, Cagra.4082s0003, Cagra.4082s0005, Cagra.4082s0014, Cagra.4082s0015, Cagra.4082s0023, Cagra.4082s0026, Cagra.4082s0028, Cagra.4084s0004,
Cagra.4085s0001, Cagra.4085s0003, Cagra.4085s0005, Cagra.4091s0001, Cagra.4091s0004, Cagra.4091s0012, Cagra.4091s0016, Cagra.4091s0019, Cagra.4091s0021, Cagra.4091s0022, Cagra.4091s0026, Cagra.4093s0003, Cagra.4093s0005, Cagra.4093s0006, Cagra.4093s0007, Cagra.4093s0011, Cagra.4093s0014, Cagra.4093s0016, Cagra.4093s0018, Cagra.4093s0019, Cagra.4093s0020, Cagra.4093s0021, Cagra.4093s0024, Cagra.4093s0025, Cagra.4093s0030,
Cagra.4093s0031, Cagra.4095s0002, Cagra.4111s0008, Cagra.4111s0009, Cagra.4111s0010, Cagra.4118s0006, Cagra.4122s0002, Cagra.4137s0003, Cagra.4137s0008, Cagra.4137s0012, Cagra.4137s0029, Cagra.4137s0030, Cagra.4138s0010, Cagra.4138s0011, Cagra.4138s0019, Cagra.4138s0026, Cagra.4138s0030, Cagra.4138s0033, Cagra.4138s0036, Cagra.4138s0037, Cagra.4138s0039, Cagra.4138s0042, Cagra.4138s0047, Cagra.4153s0003, Cagra.4153s0006,
Cagra.4153s0015, Cagra.4153s0017, Cagra.4153s0018, Cagra.4153s0019, Cagra.4153s0022, Cagra.4169s0001, Cagra.4169s0007, Cagra.4169s0009, Cagra.4169s0011, Cagra.4190s0007, Cagra.4195s0002, Cagra.4205s0001, Cagra.4205s0019, Cagra.4214s0001, Cagra.4222s0006, Cagra.4222s0012, Cagra.4222s0014, Cagra.4235s0001, Cagra.4237s0020, Cagra.4239s0003, Cagra.4239s0006, Cagra.4239s0007, Cagra.4239s0011, Cagra.4243s0004, Cagra.4243s0006,
Cagra.4243s0007, Cagra.4243s0009, Cagra.4243s0010, Cagra.4243s0025, Cagra.4247s0005, Cagra.4247s0017, Cagra.4268s0004, Cagra.4268s0005, Cagra.4273s0002, Cagra.4273s0010, Cagra.4290s0005, Cagra.4290s0006, Cagra.4290s0013, Cagra.4290s0016, Cagra.4290s0018, Cagra.4290s0019, Cagra.4290s0020, Cagra.4290s0021, Cagra.4306s0001, Cagra.4306s0004, Cagra.4306s0008, Cagra.4306s0011, Cagra.4306s0012, Cagra.4306s0015, Cagra.4306s0020,
Cagra.4319s0001, Cagra.4326s0015, Cagra.4327s0006, Cagra.4329s0001, Cagra.4329s0002, Cagra.4331s0001, Cagra.4344s0001, Cagra.4348s0002, Cagra.4348s0009, Cagra.4352s0001, Cagra.4354s0001, Cagra.4354s0002, Cagra.4354s0015, Cagra.4354s0016, Cagra.4354s0028, Cagra.4354s0029, Cagra.4354s0030, Cagra.4395s0005, Cagra.4395s0006, Cagra.4395s0009, Cagra.4395s0011, Cagra.4395s0012, Cagra.4395s0016, Cagra.4395s0018, Cagra.4395s0019,
Cagra.4395s0021, Cagra.4395s0036, Cagra.4395s0039, Cagra.4395s0040, Cagra.4395s0045, Cagra.4395s0047, Cagra.4395s0049, Cagra.4395s0050, Cagra.4395s0054, Cagra.4395s0055, Cagra.4395s0061, Cagra.4395s0065, Cagra.4395s0069, Cagra.4395s0074, Cagra.4395s0076, Cagra.4395s0079, Cagra.4395s0085, Cagra.4395s0087, Cagra.4395s0091, Cagra.4395s0098, Cagra.4395s0104, Cagra.4395s0110, Cagra.4395s0121, Cagra.4395s0125, Cagra.4395s0126,
Cagra.4395s0128, Cagra.4395s0132, Cagra.4395s0136, Cagra.4395s0138, Cagra.4395s0139, Cagra.4395s0141, Cagra.4395s0143, Cagra.4395s0144, Cagra.4395s0145, Cagra.4395s0156, Cagra.4395s0160, Cagra.4395s0161, Cagra.4395s0168, Cagra.4395s0172, Cagra.4395s0185, Cagra.4395s0187, Cagra.4395s0189, Cagra.4395s0192, Cagra.4395s0197, Cagra.4395s0200, Cagra.4395s0201, Cagra.4395s0203, Cagra.4395s0204, Cagra.4395s0208, Cagra.4395s0215,
Cagra.4395s0217, Cagra.4395s0219, Cagra.4395s0220, Cagra.4395s0222, Cagra.4395s0225, Cagra.4396s0003, Cagra.4396s0008, Cagra.4396s0013, Cagra.4396s0015, Cagra.4396s0017, Cagra.4396s0019, Cagra.4396s0026, Cagra.4396s0027, Cagra.4396s0036, Cagra.4396s0037, Cagra.4396s0038, Cagra.4396s0045, Cagra.4396s0046, Cagra.4396s0056, Cagra.4396s0059, Cagra.4396s0060, Cagra.4396s0061, Cagra.4396s0062, Cagra.4396s0066, Cagra.4396s0069,
Cagra.4399s0006, Cagra.4399s0008, Cagra.4399s0010, Cagra.4399s0020, Cagra.4408s0004, Cagra.4415s0004, Cagra.4431s0004, Cagra.4431s0007, Cagra.4440s0005, Cagra.4456s0006, Cagra.4456s0009, Cagra.4456s0013, Cagra.4456s0016, Cagra.4491s0001, Cagra.4491s0002, Cagra.4491s0003, Cagra.4491s0013, Cagra.4491s0014, Cagra.4497s0001, Cagra.4497s0002, Cagra.4497s0003, Cagra.4497s0006, Cagra.4497s0008, Cagra.4497s0010, Cagra.4497s0011,
Cagra.4497s0013, Cagra.4497s0015, Cagra.4505s0001, Cagra.4538s0003, Cagra.4538s0007, Cagra.4539s0001, Cagra.4553s0001, Cagra.4553s0003, Cagra.4553s0008, Cagra.4553s0012, Cagra.4553s0014, Cagra.4553s0018, Cagra.4553s0019, Cagra.4553s0022, Cagra.4553s0023, Cagra.4553s0031, Cagra.4553s0034, Cagra.4554s0001, Cagra.4554s0002, Cagra.4554s0006, Cagra.4586s0003, Cagra.4609s0002, Cagra.4610s0002, Cagra.4610s0003, Cagra.4622s0004,
Cagra.4622s0008, Cagra.4622s0010, Cagra.4622s0011, Cagra.4627s0004, Cagra.4648s0002, Cagra.4673s0002, Cagra.4686s0002, Cagra.4686s0007, Cagra.4686s0011, Cagra.4686s0012, Cagra.4686s0013, Cagra.4686s0015, Cagra.4694s0001, Cagra.4694s0002, Cagra.4694s0003, Cagra.4694s0004, Cagra.4694s0005, Cagra.4694s0006, Cagra.4694s0008, Cagra.4694s0009, Cagra.4694s0010, Cagra.4694s0011, Cagra.4694s0015, Cagra.4698s0002, Cagra.4698s0006,
Cagra.4701s0012, Cagra.4701s0013, Cagra.4714s0004, Cagra.4715s0003, Cagra.4734s0001, Cagra.4734s0004, Cagra.4734s0005, Cagra.4734s0006, Cagra.4739s0007, Cagra.4739s0010, Cagra.4747s0001, Cagra.4845s0002, Cagra.4845s0006, Cagra.4845s0012, Cagra.4845s0013, Cagra.4849s0004, Cagra.4849s0007, Cagra.4849s0011, Cagra.4849s0015, Cagra.4858s0001, Cagra.4894s0003, Cagra.4894s0004, Cagra.4894s0005, Cagra.4894s0014, Cagra.4894s0015,
Cagra.4894s0020, Cagra.4894s0021, Cagra.4894s0023, Cagra.4894s0024, Cagra.4894s0032, Cagra.4908s0001, Cagra.4909s0002, Cagra.4909s0003, Cagra.4909s0004, Cagra.4909s0006, Cagra.4909s0007, Cagra.4909s0008, Cagra.4909s0013, Cagra.4909s0021, Cagra.4909s0024, Cagra.4909s0044, Cagra.4922s0001, Cagra.4925s0001, Cagra.4939s0005, Cagra.4961s0002, Cagra.4962s0002, Cagra.4962s0004, Cagra.4962s0005, Cagra.4978s0002, Cagra.5013s0001,
Cagra.5013s0002, Cagra.5013s0003, Cagra.5013s0007, Cagra.5017s0002, Cagra.5017s0005, Cagra.5017s0010, Cagra.5017s0011, Cagra.5017s0012, Cagra.5055s0002, Cagra.5058s0002, Cagra.5058s0003, Cagra.5059s0005, Cagra.5065s0001, Cagra.5070s0002, Cagra.5070s0003, Cagra.5070s0005, Cagra.5070s0008, Cagra.5070s0012, Cagra.5070s0014, Cagra.5070s0021, Cagra.5070s0022, Cagra.5070s0023, Cagra.5074s0001, Cagra.5105s0003, Cagra.5105s0005,
Cagra.5118s0004, Cagra.5118s0005, Cagra.5118s0009, Cagra.5118s0015, Cagra.5118s0018, Cagra.5118s0019, Cagra.5118s0021, Cagra.5118s0025, Cagra.5118s0029, Cagra.5118s0035, Cagra.5118s0038, Cagra.5118s0047, Cagra.5118s0048, Cagra.5118s0049, Cagra.5120s0018, Cagra.5131s0001, Cagra.5131s0008, Cagra.5131s0011, Cagra.5133s0002, Cagra.5163s0001, Cagra.5163s0003, Cagra.5163s0009, Cagra.5163s0012, Cagra.5163s0013, Cagra.5164s0002,
Cagra.5180s0003, Cagra.5180s0005, Cagra.5222s0001, Cagra.5222s0002, Cagra.5222s0003, Cagra.5222s0006, Cagra.5222s0007, Cagra.5224s0006, Cagra.5224s0007, Cagra.5249s0002, Cagra.5249s0009, Cagra.5249s0010, Cagra.5249s0011, Cagra.5249s0012, Cagra.5249s0013, Cagra.5249s0014, Cagra.5249s0015, Cagra.5249s0017, Cagra.5249s0024, Cagra.5249s0027, Cagra.5278s0002, Cagra.5306s0001, Cagra.5323s0009, Cagra.5323s0014, Cagra.5323s0015,
Cagra.5323s0019, Cagra.5341s0002, Cagra.5392s0002, Cagra.5393s0001, Cagra.5404s0002, Cagra.5414s0001, Cagra.5414s0002, Cagra.5414s0009, Cagra.5414s0011, Cagra.5414s0016, Cagra.5414s0020, Cagra.5414s0023, Cagra.5414s0027, Cagra.5414s0030, Cagra.5414s0048, Cagra.5414s0055, Cagra.5414s0056, Cagra.5414s0057, Cagra.5414s0059, Cagra.5414s0061, Cagra.5414s0064, Cagra.5416s0002, Cagra.5416s0004, Cagra.5416s0010, Cagra.5447s0003,
Cagra.5447s0006, Cagra.5449s0001, Cagra.5456s0001, Cagra.5478s0001, Cagra.5494s0005, Cagra.5494s0008, Cagra.5494s0017, Cagra.5497s0002, Cagra.5497s0011, Cagra.5497s0018, Cagra.5497s0027, Cagra.5497s0029, Cagra.5497s0030, Cagra.5525s0002, Cagra.5525s0003, Cagra.5527s0002, Cagra.5527s0003, Cagra.5557s0001, Cagra.5557s0005, Cagra.5557s0006, Cagra.5557s0007, Cagra.5575s0006, Cagra.5575s0009, Cagra.5588s0003, Cagra.5588s0005,
Cagra.5588s0008, Cagra.5588s0010, Cagra.5588s0012, Cagra.5588s0020, Cagra.5588s0023, Cagra.5627s0001, Cagra.5641s0002, Cagra.5641s0004, Cagra.5641s0005, Cagra.5641s0007, Cagra.5641s0011, Cagra.5641s0017, Cagra.5641s0018, Cagra.5641s0019, Cagra.5641s0020, Cagra.5641s0021, Cagra.5641s0026, Cagra.5641s0027, Cagra.5641s0036, Cagra.5641s0042, Cagra.5641s0043, Cagra.5641s0045, Cagra.5641s0046, Cagra.5641s0053, Cagra.5641s0056,
Cagra.5641s0061, Cagra.5641s0062, Cagra.5641s0067, Cagra.5641s0071, Cagra.5647s0004, Cagra.5647s0009, Cagra.5647s0013, Cagra.5647s0014, Cagra.5647s0019, Cagra.5647s0030, Cagra.5647s0031, Cagra.5647s0035, Cagra.5647s0043, Cagra.5647s0048, Cagra.5647s0051, Cagra.5647s0052, Cagra.5647s0053, Cagra.5650s0005, Cagra.5650s0010, Cagra.5667s0001, Cagra.5742s0002, Cagra.5742s0004, Cagra.5742s0005, Cagra.5742s0006, Cagra.5742s0007,
Cagra.5742s0009, Cagra.5742s0010, Cagra.5742s0014, Cagra.5742s0015, Cagra.5742s0016, Cagra.5742s0017, Cagra.5751s0001, Cagra.5770s0008, Cagra.5862s0004, Cagra.5862s0005, Cagra.5862s0009, Cagra.5862s0010, Cagra.5862s0021, Cagra.5864s0004, Cagra.5866s0002, Cagra.5905s0002, Cagra.5905s0004, Cagra.5905s0005, Cagra.5905s0015, Cagra.5928s0002, Cagra.5954s0002, Cagra.5954s0005, Cagra.5954s0009, Cagra.5954s0010, Cagra.5954s0018,
Cagra.5954s0021, Cagra.5961s0001, Cagra.5961s0003, Cagra.5961s0008, Cagra.6008s0001, Cagra.6011s0002, Cagra.6011s0004, Cagra.6011s0008, Cagra.6011s0016, Cagra.6011s0017, Cagra.6011s0019, Cagra.6019s0005, Cagra.6054s0002, Cagra.6054s0004, Cagra.6066s0001, Cagra.6066s0003, Cagra.6066s0008, Cagra.6119s0002, Cagra.6119s0004, Cagra.6122s0002, Cagra.6122s0003, Cagra.6122s0004, Cagra.6133s0009, Cagra.6133s0010, Cagra.6133s0015,
Cagra.6133s0016, Cagra.6133s0024, Cagra.6133s0034, Cagra.6133s0035, Cagra.6133s0037, Cagra.6152s0001, Cagra.6152s0004, Cagra.6152s0005, Cagra.6152s0006, Cagra.6160s0002, Cagra.6160s0006, Cagra.6160s0007, Cagra.6160s0011, Cagra.6160s0021, Cagra.6160s0022, Cagra.6160s0023, Cagra.6160s0025, Cagra.6160s0026, Cagra.6160s0027, Cagra.6160s0031, Cagra.6160s0035, Cagra.6160s0036, Cagra.6164s0001, Cagra.6165s0001, Cagra.6165s0002,
Cagra.6165s0003, Cagra.6169s0002, Cagra.6170s0004, Cagra.6170s0009, Cagra.6170s0016, Cagra.6181s0002, Cagra.6181s0003, Cagra.6197s0009, Cagra.6197s0013, Cagra.6197s0014, Cagra.6207s0001, Cagra.6251s0004, Cagra.6254s0005, Cagra.6254s0006, Cagra.6254s0007, Cagra.6254s0008, Cagra.6254s0009, Cagra.6254s0010, Cagra.6254s0015, Cagra.6254s0016, Cagra.6254s0017, Cagra.6254s0021, Cagra.6254s0029, Cagra.6254s0032, Cagra.6254s0035,
Cagra.6254s0039, Cagra.6263s0002, Cagra.6263s0007, Cagra.6263s0010, Cagra.6263s0011, Cagra.6307s0002, Cagra.6314s0001, Cagra.6321s0004, Cagra.6327s0001, Cagra.6333s0003, Cagra.6333s0004, Cagra.6333s0009, Cagra.6357s0008, Cagra.6362s0002, Cagra.6368s0004, Cagra.6369s0003, Cagra.6369s0007, Cagra.6369s0008, Cagra.6371s0001, Cagra.6378s0001, Cagra.6388s0001, Cagra.6400s0001, Cagra.6400s0003, Cagra.6400s0008, Cagra.6414s0003,
Cagra.6415s0001, Cagra.6415s0002, Cagra.6415s0003, Cagra.6420s0002, Cagra.6431s0002, Cagra.6444s0001, Cagra.6456s0001, Cagra.6467s0001, Cagra.6496s0001, Cagra.6594s0003, Cagra.6594s0004, Cagra.6594s0008, Cagra.6594s0010, Cagra.6594s0012, Cagra.6594s0027, Cagra.6617s0009, Cagra.6622s0001, Cagra.6624s0003, Cagra.6624s0014, Cagra.6624s0016, Cagra.6624s0019, Cagra.6624s0022, Cagra.6624s0024, Cagra.6624s0025, Cagra.6624s0027,
Cagra.6624s0037, Cagra.6631s0001, Cagra.6652s0006, Cagra.6664s0001, Cagra.6664s0004, Cagra.6677s0006, Cagra.6677s0010, Cagra.6704s0003, Cagra.6704s0005, Cagra.6722s0003, Cagra.6738s0001, Cagra.6738s0002, Cagra.6745s0004, Cagra.6745s0007, Cagra.6745s0009, Cagra.6745s0011, Cagra.6745s0014, Cagra.6748s0002, Cagra.6748s0004, Cagra.6757s0007, Cagra.6767s0003, Cagra.6777s0002, Cagra.6777s0005, Cagra.6777s0008, Cagra.6777s0009,
Cagra.6777s0011, Cagra.6777s0013, Cagra.6777s0014, Cagra.6777s0016, Cagra.6777s0017, Cagra.6777s0023, Cagra.6777s0024, Cagra.6781s0001, Cagra.6788s0003, Cagra.6788s0005, Cagra.6814s0003, Cagra.6845s0004, Cagra.6845s0005, Cagra.6845s0008, Cagra.6845s0013, Cagra.6845s0022, Cagra.6845s0023, Cagra.6845s0024, Cagra.6845s0027, Cagra.6845s0037, Cagra.6845s0038, Cagra.6845s0044, Cagra.6845s0045, Cagra.6845s0047, Cagra.6845s0050,
Cagra.6845s0051, Cagra.6845s0052, Cagra.6845s0062, Cagra.6845s0064, Cagra.6845s0065, Cagra.6845s0069, Cagra.6845s0075, Cagra.6891s0002, Cagra.6891s0004, Cagra.6925s0001, Cagra.6942s0005, Cagra.6942s0007, Cagra.6942s0008, Cagra.6942s0009, Cagra.6942s0011, Cagra.6942s0014, Cagra.6942s0015, Cagra.6942s0016, Cagra.6942s0017, Cagra.6942s0018, Cagra.6942s0022, Cagra.6942s0025, Cagra.6942s0033, Cagra.6942s0035, Cagra.6942s0036,
Cagra.6942s0037, Cagra.6942s0038, Cagra.6942s0047, Cagra.6942s0049, Cagra.6942s0050, Cagra.6943s0031, Cagra.6946s0001, Cagra.6952s0003, Cagra.6952s0005, Cagra.6952s0006, Cagra.6952s0012, Cagra.6952s0017, Cagra.6952s0019, Cagra.6989s0002, Cagra.6989s0003, Cagra.7028s0002, Cagra.7042s0002, Cagra.7048s0003, Cagra.7053s0004, Cagra.7053s0006, Cagra.7053s0011, Cagra.7053s0016, Cagra.7053s0019, Cagra.7055s0003, Cagra.7055s0008,
Cagra.7079s0004, Cagra.7094s0005, Cagra.7094s0012, Cagra.7094s0014, Cagra.7094s0017, Cagra.7094s0023, Cagra.7094s0025, Cagra.7100s0003, Cagra.7102s0003, Cagra.7127s0004, Cagra.7127s0005, Cagra.7167s0008, Cagra.7167s0009, Cagra.7167s0010, Cagra.7167s0011, Cagra.7167s0014, Cagra.7167s0016, Cagra.7199s0001, Cagra.7220s0004, Cagra.7242s0004, Cagra.7242s0006, Cagra.7242s0007, Cagra.7254s0009, Cagra.7254s0019, Cagra.7308s0001,
Cagra.7308s0003, Cagra.7309s0005, Cagra.7320s0003, Cagra.7352s0007, Cagra.7354s0004, Cagra.7354s0012, Cagra.7355s0003, Cagra.7393s0007, Cagra.7393s0013, Cagra.7395s0001, Cagra.7410s0002, Cagra.7455s0002, Cagra.7458s0002, Cagra.7458s0003, Cagra.7458s0004, Cagra.7458s0007, Cagra.7458s0011, Cagra.7458s0012, Cagra.7520s0002, Cagra.7520s0006, Cagra.7520s0007, Cagra.7524s0001, Cagra.7526s0001, Cagra.7526s0005, Cagra.7526s0006,
Cagra.7526s0013, Cagra.7526s0015, Cagra.7526s0016, Cagra.7526s0022, Cagra.7526s0030, Cagra.7529s0003, Cagra.7570s0001, Cagra.7623s0003, Cagra.7654s0003, Cagra.7671s0001, Cagra.7712s0002, Cagra.7717s0006, Cagra.7750s0002, Cagra.7786s0008, Cagra.7786s0009, Cagra.7786s0010, Cagra.7786s0011, Cagra.7793s0003, Cagra.7793s0005, Cagra.7852s0001, Cagra.7862s0001, Cagra.7865s0008, Cagra.7865s0010, Cagra.7865s0012, Cagra.7874s0001,
Cagra.7888s0001, Cagra.7888s0006, Cagra.7888s0008, Cagra.7888s0009, Cagra.7974s0005, Cagra.7974s0006, Cagra.7974s0009, Cagra.7974s0010, Cagra.7974s0012, Cagra.7985s0003, Cagra.7993s0003, Cagra.7993s0007, Cagra.7993s0010, Cagra.7993s0012, Cagra.7999s0005, Cagra.8005s0004, Cagra.8005s0006, Cagra.8005s0011, Cagra.8005s0016, Cagra.8005s0017, Cagra.8005s0021, Cagra.8005s0026, Cagra.8024s0005, Cagra.8024s0007, Cagra.8085s0002,
Cagra.8085s0005, Cagra.8111s0001, Cagra.8111s0003, Cagra.8153s0003, Cagra.8164s0001, Cagra.8164s0008, Cagra.8164s0010, Cagra.8164s0011, Cagra.8193s0004, Cagra.8209s0004, Cagra.8209s0005, Cagra.8209s0006, Cagra.8248s0006, Cagra.8250s0001, Cagra.8274s0001, Cagra.8284s0001, Cagra.8287s0001, Cagra.8287s0004, Cagra.8287s0006, Cagra.8287s0007, Cagra.8287s0012, Cagra.8309s0001, Cagra.8346s0004, Cagra.8367s0003, Cagra.8372s0012,
Cagra.8372s0016, Cagra.8404s0001, Cagra.8407s0001, Cagra.8415s0001, Cagra.8436s0001, Cagra.8436s0003, Cagra.8440s0001, Cagra.8452s0006, Cagra.8472s0001, Cagra.8472s0003, Cagra.8472s0006, Cagra.8477s0002, Cagra.8477s0003, Cagra.8477s0007, Cagra.8477s0010, Cagra.8496s0001, Cagra.8551s0003, Cagra.8551s0004, Cagra.8556s0001, Cagra.8559s0001, Cagra.8563s0002, Cagra.8586s0005, Cagra.8586s0006, Cagra.8632s0005, Cagra.8632s0006,
Cagra.8632s0008, Cagra.8632s0011, Cagra.8632s0015, Cagra.8632s0018, Cagra.8635s0001, Cagra.8641s0005, Cagra.8649s0002, Cagra.8658s0002, Cagra.8694s0002, Cagra.8807s0002, Cagra.8874s0002, Cagra.8874s0005, Cagra.8874s0009, Cagra.8874s0012, Cagra.8888s0001, Cagra.8922s0004, Cagra.8940s0001, Cagra.8942s0003, Cagra.8966s0005, Cagra.8967s0003, Cagra.8967s0004, Cagra.8967s0005, Cagra.8967s0011, Cagra.8986s0001, Cagra.8986s0004,
Cagra.8986s0007, Cagra.8996s0001, Cagra.8996s0002, Cagra.8996s0005, Cagra.8996s0006, Cagra.8996s0010, Cagra.9017s0004, Cagra.9017s0005, Cagra.9017s0010, Cagra.9063s0002, Cagra.9070s0001, Cagra.9104s0002, Cagra.9128s0001, Cagra.9128s0002, Cagra.9128s0004, Cagra.9217s0004, Cagra.9217s0005, Cagra.9217s0007, Cagra.9217s0009, Cagra.9217s0010, Cagra.9217s0015, Cagra.9217s0017, Cagra.9217s0018, Cagra.9217s0021, Cagra.9217s0023,
Cagra.9217s0025, Cagra.9217s0026, Cagra.9217s0027, Cagra.9217s0028, Cagra.9217s0029, Cagra.9217s0030, Cagra.9217s0031, Cagra.9217s0033, Cagra.9245s0001, Cagra.9323s0003, Cagra.9338s0001, Cagra.9380s0002, Cagra.9415s0004, Cagra.9490s0004, Cagra.9490s0006, Cagra.9490s0010, Cagra.9490s0015, Cagra.9490s0016, Cagra.9498s0001, Cagra.9501s0008, Cagra.9501s0012, Cagra.9501s0014, Cagra.9536s0003, Cagra.9536s0005, Cagra.9536s0008,
Cagra.9536s0010, Cagra.9536s0015, Cagra.9536s0018, Cagra.9536s0023, Cagra.9553s0007, Cagra.9553s0009, Cagra.9559s0005, Cagra.9566s0007, Cagra.9568s0002, Cagra.9568s0003, Cagra.9568s0006, Cagra.9571s0002, Cagra.9601s0001, Cagra.9616s0006, Cagra.9680s0001, Cagra.9689s0001, Cagra.9709s0001, Cagra.9729s0001, Cagra.9757s0005, Cagra.9757s0009, Cagra.9781s0002, Cagra.9781s0006, Cagra.9781s0008, Cagra.9785s0005, Cagra.9801s0006,
Cagra.9801s0007, Cagra.9801s0009, Cagra.9801s0010, Cagra.9801s0012, Cagra.9801s0013, Cagra.9801s0016, Cagra.9801s0019, Cagra.9801s0021, Cagra.9944s0002, Cagra.9972s0001
